Pathway: Pentose phosphate pathway - Methylobacterium oryzae
KEGG pathway mor00030
Organism: Methylobacterium oryzae (Prokaryotes > Bacteria > Alphaproteobacteria > Methylobacterium)
Genes are placed on KEGG's reference pathway by orthology. The organism may not use every step.
Class: Metabolism > Carbohydrate metabolism

Pentose phosphate pathway (Pentose phosphate cycle) (module M00004, complete in this genome)
Step 1: beta-D-Glucose 6-phosphate => D-Glucono-1,5-lactone 6-phosphate. beta-D-Glucose 6-phosphate + NADP+ <=> D-Glucono-1,5-lactone 6-phosphate + NADPH + H+ (R02736, EC 1.1.1.363, 1.1.1.49). Catalysed by glucose-6-phosphate 1-dehydrogenase: MOC_4456, zwf (MOC_4977). Alternatively: beta-D-Glucose 6-phosphate + NAD+ <=> D-Glucono-1,5-lactone 6-phosphate + NADH + H+ (R10907, EC 1.1.1.363). Catalysed by glucose-6-phosphate 1-dehydrogenase: MOC_4456, zwf.
Step 2: D-Glucono-1,5-lactone 6-phosphate => 6-Phospho-D-gluconate. D-Glucono-1,5-lactone 6-phosphate + H2O <=> 6-Phospho-D-gluconate (R02035, EC 3.1.1.31). Catalysed by 6-phosphogluconolactonase: MOC_2733.
Step 3: 6-Phospho-D-gluconate => D-Ribulose 5-phosphate. 6-Phospho-D-gluconate + NADP+ <=> D-Ribulose 5-phosphate + CO2 + NADPH + H+ (R01528, EC 1.1.1.44). Catalysed by 6-phosphogluconate dehydrogenase: gnd (MOC_2732). Alternatively: 6-Phospho-D-gluconate + NAD+ <=> D-Ribulose 5-phosphate + CO2 + NADH + H+ (R10221, EC 1.1.1.343). Catalysed by 6-phosphogluconate dehydrogenase: gnd.
Step 4: D-Ribulose 5-phosphate <=> D-Xylulose 5-phosphate (R01529, EC 5.1.3.1). Catalysed by ribulose-phosphate 3-epimerase: rpe (MOC_4078).
Step 5: From the product of step 3: D-Ribulose 5-phosphate <=> D-Ribose 5-phosphate. D-Ribose 5-phosphate <=> D-Ribulose 5-phosphate (R01056, EC 5.3.1.6). Catalysed by ribose 5-phosphate isomerase A: rpiA (MOC_3066).
Step 6: D-Ribose 5-phosphate + D-Xylulose 5-phosphate <=> Sedoheptulose 7-phosphate + D-Glyceraldehyde 3-phosphate. Sedoheptulose 7-phosphate + D-Glyceraldehyde 3-phosphate <=> D-Ribose 5-phosphate + D-Xylulose 5-phosphate (R01641, EC 2.2.1.1). Catalysed by transketolase: MOC_3367, MOC_3368, tkt (MOC_3372), MOC_2729.
Step 7: Sedoheptulose 7-phosphate + D-Glyceraldehyde 3-phosphate <=> D-Erythrose 4-phosphate + D-Fructose 6-phosphate (R08575, EC 2.2.1.2). Catalysed by transaldolase / glucose-6-phosphate isomerase: MOC_2731.
Step 8: D-Erythrose 4-phosphate + D-Xylulose 5-phosphate <=> D-Fructose 6-phosphate + D-Glyceraldehyde 3-phosphate. D-Fructose 6-phosphate + D-Glyceraldehyde 3-phosphate <=> D-Erythrose 4-phosphate + D-Xylulose 5-phosphate (R01067, EC 2.2.1.1). Catalysed by transketolase: MOC_3367, MOC_3368, tkt, MOC_2729.
Step 9: D-Fructose 6-phosphate <=> alpha-D-Glucose 6-phosphate. alpha-D-Glucose 6-phosphate <=> D-Fructose 6-phosphate (R13199, EC 5.3.1.9). Catalysed by transaldolase / glucose-6-phosphate isomerase: MOC_2731.
Step 10: alpha-D-Glucose 6-phosphate <=> beta-D-Glucose 6-phosphate (R02739, EC 5.3.1.9). Catalysed by transaldolase / glucose-6-phosphate isomerase: MOC_2731.

Entner-Doudoroff pathway, glucose-6P => glyceraldehyde-3P + pyruvate (module M00008, complete in this genome)
Step 1: beta-D-Glucose 6-phosphate => D-Glucono-1,5-lactone 6-phosphate. Reaction R02736 (MOC_4456, zwf), as in step 1 of module M00004.
Step 2: D-Glucono-1,5-lactone 6-phosphate => 6-Phospho-D-gluconate. Reaction R02035 (MOC_2733), as in step 2 of module M00004.
Step 3: 6-Phospho-D-gluconate => 2-Dehydro-3-deoxy-6-phospho-D-gluconate. 6-Phospho-D-gluconate <=> 2-Dehydro-3-deoxy-6-phospho-D-gluconate + H2O (R02036, EC 4.2.1.12). Catalysed by phosphogluconate dehydratase: edd (MOC_3940).
Step 4: 2-Dehydro-3-deoxy-6-phospho-D-gluconate <=> D-Glyceraldehyde 3-phosphate + Pyruvate (R05605, EC 4.1.2.14). Catalysed by 2-dehydro-3-deoxyphosphogluconate aldolase / (4S)-4-hydroxy-2-oxoglutarate aldolase: MOC_3941.

Further reactions
D-Fructose 1,6-bisphosphate <=> D-Glyceraldehyde 3-phosphate. D-Fructose 1,6-bisphosphate <=> Glycerone phosphate + D-Glyceraldehyde 3-phosphate (R01068, EC 4.1.2.13). Catalysed by fructose-bisphosphate aldolase, class II: fba (MOC_0162); fructose-bisphosphate aldolase, class I: MOC_1334.
D-Ribose 5-phosphate <=> 5-Phospho-alpha-D-ribose 1-diphosphate. ATP + D-Ribose 5-phosphate <=> AMP + 5-Phospho-alpha-D-ribose 1-diphosphate (R01049, EC 2.7.6.1). Catalysed by ribose-phosphate pyrophosphokinase: MOC_1863.
2-Dehydro-3-deoxy-D-gluconate => 2-Dehydro-3-deoxy-6-phospho-D-gluconate. ATP + 2-Dehydro-3-deoxy-D-gluconate <=> ADP + 2-Dehydro-3-deoxy-6-phospho-D-gluconate (R01541, EC 2.7.1.45). Catalysed by 2-dehydro-3-deoxygluconokinase: MOC_2057.
D-Xylulose 5-phosphate => D-Glyceraldehyde 3-phosphate. D-Xylulose 5-phosphate + Orthophosphate <=> Acetyl phosphate + D-Glyceraldehyde 3-phosphate + H2O (R01621, EC 4.1.2.9). Catalysed by xylulose-5-phosphate/fructose-6-phosphate phosphoketolase: MOC_4602.
D-Fructose 1,6-bisphosphate => D-Fructose 6-phosphate. D-Fructose 1,6-bisphosphate + H2O <=> D-Fructose 6-phosphate + Orthophosphate (R00762, EC 3.1.3.11). Catalysed by fructose-1,6-bisphosphatase I: MOC_4080; fructose-1,6-bisphosphatase II / sedoheptulose-1,7-bisphosphatase: glpX (MOC_3285).
alpha-D-Glucose 6-phosphate <=> beta-D-Fructose 6-phosphate (R02740, EC 5.3.1.9). Catalysed by transaldolase / glucose-6-phosphate isomerase: MOC_2731.
D-Gluconic acid => 6-Phospho-D-gluconate. ATP + D-Gluconic acid <=> ADP + 6-Phospho-D-gluconate (R01737, EC 2.7.1.12). Catalysed by gluconokinase: MOC_4317.
D-Glycerate => 2-Phospho-D-glycerate. D-Glycerate + ATP <=> 2-Phospho-D-glycerate + ADP (R08572, EC 2.7.1.165). Catalysed by glycerate 2-kinase: MOC_0129.
D-Glucono-1,5-lactone => D-Gluconic acid. D-Glucono-1,5-lactone + H2O <=> D-Gluconic acid (R01519, EC 3.1.1.17). Catalysed by gluconolactonase: MOC_5990, MOC_6015, MOC_0760, MOC_2521.
alpha-D-Ribose 1-phosphate <=> D-Ribose 5-phosphate (R01057, EC 5.4.2.2, 5.4.2.7). Catalysed by phosphoglucomutase: MOC_2141; phosphopentomutase: deoB (MOC_1028).
beta-D-Glucose <=> D-Glucono-1,5-lactone. beta-D-Glucose + NAD+ <=> D-Glucono-1,5-lactone + NADH + H+ (R01520, EC 1.1.1.47). Catalysed by glucose 1-dehydrogenase: MOC_2159.
beta-D-Glucose <=> D-Glucono-1,5-lactone. beta-D-Glucose + NADP+ <=> D-Glucono-1,5-lactone + NADPH + H+ (R01521, EC 1.1.1.47). Catalysed by glucose 1-dehydrogenase: MOC_2159.
2-Deoxy-D-ribose 1-phosphate <=> 2-Deoxy-D-ribose 5-phosphate (R02749, EC 5.4.2.7). Catalysed by phosphopentomutase: deoB.
2-Deoxy-D-ribose 5-phosphate <=> D-Glyceraldehyde 3-phosphate. 2-Deoxy-D-ribose 5-phosphate <=> D-Glyceraldehyde 3-phosphate + Acetaldehyde (R01066, EC 4.1.2.4). Catalysed by deoxyribose-phosphate aldolase: deoC (MOC_4479).
D-Glucose => D-Glucono-1,5-lactone. D-Glucose + Ubiquinone <=> D-Glucono-1,5-lactone + Ubiquinol (R06620, EC 1.1.5.2). Catalysed by quinoprotein glucose dehydrogenase: MOC_1904.
D-Ribose 1,5-bisphosphate => 5-Phospho-alpha-D-ribose 1-diphosphate. D-Ribose 1,5-bisphosphate + ATP <=> 5-Phospho-alpha-D-ribose 1-diphosphate + ADP (R06836, EC 2.7.4.23). Catalysed by ribose 1,5-bisphosphokinase: phnN (MOC_4396).

Modules complete in this genome
Pentose phosphate pathway (Pentose phosphate cycle) (M00004)
PRPP biosynthesis, ribose-5P => PRPP (M00005)
Pentose phosphate pathway, oxidative phase, glucose-6P => ribulose-5P (M00006)
Pentose phosphate pathway, non-oxidative phase, fructose-6P => ribose-5P (M00007)
Entner-Doudoroff pathway, glucose-6P => glyceraldehyde-3P + pyruvate (M00008)
